Pathway: Integrated stress response (ISR) signaling pathway - Candidatus Portiera aleyrodidarum BT-B-HRs
KEGG pathway ply04156
Organism: Candidatus Portiera aleyrodidarum BT-B-HRs (Prokaryotes > Bacteria > other Gammaproteobacteria > Portiera)
Derived from the reference map by orthology, which does not show that the pathway is active here.
Class: Cellular Processes > Cell growth and death

Genes
- C530_001: molecular chaperone DnaK [K04043]
- C530_235: Heat shock protein 60 family chaperone GroEL [K04077; EC 5.6.1.7]
